Organism: Paracoccus subflavus. Proteins placed by automatic annotation (unreviewed entries).

Sub-pathway: xanthine from guanine
Step 1 of 1: guanine deaminase (EC 3.5.4.3). Genes: guaD (EYE42_00925, A0A4Q9G4U1)
  guanine + H2O + H(+) = xanthine + NH4(+) [RHEA:14665]

Pathway: guanine degradation (purine metabolism) in Paracoccus subflavus.
